Pathway: Mismatch repair - Pseudomonas muyukensis
KEGG pathway pmuy03430
Organism: Pseudomonas muyukensis (Prokaryotes > Bacteria > other Gammaproteobacteria > Pseudomonas)
Genes are placed on KEGG's reference pathway by orthology. The organism may not use every step.
Class: Genetic Information Processing > Replication and repair

[Genes]
* mutS (KSS95_21680): DNA mismatch repair protein MutS [K03555]
* mutL (KSS95_05540): DNA mismatch repair endonuclease MutL [K03572]
* uvrD (KSS95_03315): DNA helicase II [K03657; EC 5.6.2.4]
* sbcB (KSS95_08050): exodeoxyribonuclease I [K01141; EC 3.1.11.1]
* xseA (KSS95_22495): exodeoxyribonuclease VII large subunit [K03601; EC 3.1.11.6]
* KSS95_00235: exodeoxyribonuclease VII small subunit [K03602; EC 3.1.11.6]
* recJ (KSS95_22105): single-stranded-DNA-specific exonuclease RecJ [K07462; EC 3.1.-.-]
* KSS95_00435: single-stranded DNA-binding protein [K03111]
* dnaE (KSS95_21770): DNA polymerase III subunit alpha [K02337; EC 2.7.7.7]
* dnaN (KSS95_03105): DNA polymerase III subunit beta [K02338; EC 2.7.7.7]
* dnaX (KSS95_11020): DNA polymerase III subunit gamma/tau [K02343; EC 2.7.7.7]
* holA (KSS95_24430): DNA polymerase III subunit delta [K02340; EC 2.7.7.7]
* KSS95_10420: DNA polymerase III subunit delta' [K02341; EC 2.7.7.7]
* dnaQ (KSS95_19140): DNA polymerase III subunit epsilon [K02342; EC 2.7.7.7]
* KSS95_01180: 3'-5' exonuclease [K02342; EC 2.7.7.7]
* KSS95_22705: DNA polymerase III subunit chi [K02339; EC 2.7.7.7]
* ligA (KSS95_10990): NAD-dependent DNA ligase LigA [K01972; EC 6.5.1.2]
